Protein modification > glycosylation > N-linked glycosylation > dolichol-phosphate biosynthesis > dehydro-dolichyl diphosphate synthase (DPS)
Physcomitrium patens, MapMan bin assignment (MapMan store resource 542)

Identifier: 18.1.1.1.2
Parent bin: Protein modification > glycosylation > N-linked glycosylation > dolichol-phosphate biosynthesis

Genes assigned to this bin (3):
- pp3c14_22080v3.1
- pp3c1_37660v3.1
- pp3c2_3200v3.1
